Organism: Carpinus fangiana
Source: MapMan bin assignment (PLAZA 5.0)

Genes assigned to this bin (21):
Cfa015245, Cfa012483, Cfa004065, Cfa015244, Cfa004580, Cfa015238, Cfa015249, Cfa018042, Cfa015248, Cfa015254, Cfa018040, Cfa004068, Cfa004631, Cfa015241, Cfa004579, Cfa018039, Cfa000656, Cfa015231, Cfa015233, Cfa004581, Cfa015253

MapMan bin: Phytohormone action > signalling peptides > NCRP (non-cysteine-rich-peptide) category > PIP/PIPL-peptide activity > PIP/PIPL-precursor polypeptide
Identifier: 11.10.1.1.1
Parent bin: Phytohormone action > signalling peptides > NCRP (non-cysteine-rich-peptide) category > PIP/PIPL-peptide activity
